Protein translocation > chloroplast > thylakoid membrane Tat translocation system > component Tha4
Punica granatum, MapMan bin assignment (PLAZA 5.0)

Identifier: 23.1.6.2
Parent bin: Protein translocation > chloroplast > thylakoid membrane Tat translocation system

Genes assigned to this bin (1):
- PGR004G0701
